Organism: Triticum dicoccoides
Source: MapMan bin assignment (PLAZA 5.0)

Genes assigned to this bin (1):
- TRIDC4AG036060

MapMan bin: Photosynthesis > photophosphorylation > photosystem II > LHC-II complex > component LHCb5
Identifier: 1.1.1.1.3
Parent bin: Photosynthesis > photophosphorylation > photosystem II > LHC-II complex
